Pathway: Monobactam biosynthesis - Apium graveolens (celery)
KEGG pathway agrv00261
Organism: Apium graveolens (celery) (Eukaryotes > Plants > Eudicots > Parsley family)
The steps and any description are KEGG's general ones. This genome's genes are matched to them by orthology.
Only part of this genome's gene assignments is listed here.
Class: Metabolism > Biosynthesis of other secondary metabolites

Monobactams are beta-lactam antibiotics containing a monocyclic beta-lactam nucleus, which is structurally different from penicillin and cephalosporin core structures with another fused ring. This diagram shows biosynthesis of nocardicin A, a naturally occurring monobactam, via the pentapeptide formed by condensation of L-4-hydroxyphenylglycine (L-pHPG), L-arginine and L-serine. Other naturally occurring monobactams are also shown but the biosynthetic pathway is not yet fully characterized. Sulfazecin and other 3-aminomonobactamic acid derivatives are derived from serine or threonine, and tabtoxinine-beta-lactam is a phytotoxin. Aztreonam, a synthetic monobactam originally isolated as SQ 26,180 from Chromobacterium violaceum, is the first clinically used monobactam.

Reactions
- L-Aspartate => 4-Phospho-L-aspartate. ATP + L-Aspartate <=> ADP + 4-Phospho-L-aspartate (R00480, EC 2.7.2.4). Catalysed by aspartate kinase: 141712964; bifunctional aspartokinase / homoserine dehydrogenase 1: 141671052.
- (2S,4S)-4-Hydroxy-2,3,4,5-tetrahydrodipicolinate => 2,3,4,5-Tetrahydrodipicolinate. 2,3,4,5-Tetrahydrodipicolinate + NAD+ + H2O <=> (2S,4S)-4-Hydroxy-2,3,4,5-tetrahydrodipicolinate + NADH + H+ (R04198, EC 1.17.1.8). Catalysed by 4-hydroxy-tetrahydrodipicolinate reductase: 141686942.
- (2S,4S)-4-Hydroxy-2,3,4,5-tetrahydrodipicolinate => 2,3,4,5-Tetrahydrodipicolinate. 2,3,4,5-Tetrahydrodipicolinate + NADP+ + H2O <=> (2S,4S)-4-Hydroxy-2,3,4,5-tetrahydrodipicolinate + NADPH + H+ (R04199, EC 1.17.1.8). Catalysed by 4-hydroxy-tetrahydrodipicolinate reductase: 141686942.

Other genes on the map
- 141684711: aspartate-semialdehyde dehydrogenase [K00133; EC 1.2.1.11]
